Pathway: Carotenoid biosynthesis - Metallosphaera sedula DSM 5348
KEGG pathway mse00906
Organism: Metallosphaera sedula DSM 5348 (Prokaryotes > Archaea > Thermoproteota > Metallosphaera)
Genes are placed on KEGG's reference pathway by orthology. The organism may not use every step.
Class: Metabolism > Metabolism of terpenoids and polyketides

## Lycopene biosynthesis, geranylgeranyl-PP => lycopene (module M00097, complete in this genome)
(1) Geranylgeranyl diphosphate => Prephytoene diphosphate. 2 Geranylgeranyl diphosphate <=> Diphosphate + Prephytoene diphosphate (R02065, EC 2.5.1.32). Catalysed by 15-cis-phytoene synthase: Msed_1075.
(2) Prephytoene diphosphate => 15-cis-Phytoene. Prephytoene diphosphate <=> Diphosphate + 15-cis-Phytoene (R04218, EC 2.5.1.32). Catalysed by 15-cis-phytoene synthase: Msed_1075.
(3) 15-cis-Phytoene => 15,9'-dicis-Phytofluene. Reaction R09653. No gene is listed for this step.
(4) 15,9'-dicis-Phytofluene => 9,15,9'-tricis-zeta-Carotene. Reaction R09654. No gene is listed for this step.
(5) 9,15,9'-tricis-zeta-Carotene => 9,9'-dicis-zeta-Carotene. Reaction R09655. No gene is listed for this step.
(6) 9,9'-dicis-zeta-Carotene => 7,9,9'-tricis-Neurosporene. Reaction R09656. No gene is listed for this step.
(7) 7,9,9'-tricis-Neurosporene => 7,9,7',9'-tetracis-Lycopene. Reaction R09658. No gene is listed for this step.
(8) 7,9,7',9'-tetracis-Lycopene => Lycopene. Reaction R07512. No gene is listed for this step.
(9) From the product of step 2: 15-cis-Phytoene => all-trans-Phytofluene. 15-cis-Phytoene + Acceptor <=> all-trans-Phytofluene + Reduced acceptor (R09692, EC 1.3.99.28, 1.3.99.29, 1.3.99.31). Catalysed by phytoene desaturase: Msed_1073.
(10) all-trans-Phytofluene => all-trans-zeta-Carotene. all-trans-Phytofluene + Acceptor <=> all-trans-zeta-Carotene + Reduced acceptor (R04787, EC 1.3.99.28, 1.3.99.29, 1.3.99.31). Catalysed by phytoene desaturase: Msed_1073.
(11) all-trans-zeta-Carotene => all-trans-Neurosporene. all-trans-zeta-Carotene + Reduced acceptor + Oxygen <=> all-trans-Neurosporene + 2 H2O + Acceptor (R04798, EC 1.3.99.26, 1.3.99.28, 1.3.99.31). Catalysed by phytoene desaturase: Msed_1073.
(12) all-trans-Neurosporene => Lycopene. all-trans-Neurosporene + Reduced acceptor + Oxygen <=> Lycopene + Acceptor + 2 H2O (R04800, EC 1.3.99.26, 1.3.99.31). Catalysed by phytoene desaturase: Msed_1073.

## Zeaxanthin biosynthesis, lycopene => beta-carotene => zeaxanthin (module M01045, partly present)
(1) Lycopene => gamma-Carotene. Reaction R05341. No gene is listed for this step.
(2) gamma-Carotene => beta-Carotene. Reaction R03824. No gene is listed for this step.
(3) beta-Carotene => beta-Cryptoxanthin. beta-Carotene + 2 Reduced ferredoxin + H+ + Oxygen <=> beta-Cryptoxanthin + 2 Oxidized ferredoxin + H2O (R07558, EC 1.14.15.24). Catalysed by beta-carotene 3-hydroxylase: Msed_1074.
(4) beta-Cryptoxanthin => Zeaxanthin. beta-Cryptoxanthin + 2 Reduced ferredoxin + H+ + Oxygen <=> Zeaxanthin + 2 Oxidized ferredoxin + H2O (R07559, EC 1.14.15.24). Catalysed by beta-carotene 3-hydroxylase: Msed_1074.

## Further reactions
  alpha-Carotene => Zeinoxanthin. alpha-Carotene + 2 Reduced ferredoxin + H+ + Oxygen <=> Zeinoxanthin + 2 Oxidized ferredoxin + H2O (R07530, EC 1.14.15.24). Catalysed by beta-carotene 3-hydroxylase: Msed_1074.
  Canthaxanthin => Phoenicoxanthin. Canthaxanthin + 2 Reduced ferredoxin + H+ + Oxygen <=> Phoenicoxanthin + 2 Oxidized ferredoxin + H2O (R07568, EC 1.14.15.24). Catalysed by beta-carotene 3-hydroxylase: Msed_1074.
  Phoenicoxanthin => Astaxanthin. Phoenicoxanthin + 2 Reduced ferredoxin + H+ + Oxygen <=> Astaxanthin + 2 Oxidized ferredoxin + H2O (R07572, EC 1.14.15.24). Catalysed by beta-carotene 3-hydroxylase: Msed_1074.
  Prephytoene diphosphate => 15-cis-Phytoene. Prephytoene diphosphate <=> all-trans-Phytoene + Diphosphate (R07270, EC 2.5.1.32). Catalysed by 15-cis-phytoene synthase: Msed_1075.
  alpha-Cryptoxanthin => Lutein. alpha-Cryptoxanthin + 2 Reduced ferredoxin + H+ + Oxygen <=> Lutein + 2 Oxidized ferredoxin + H2O (R07851, EC 1.14.15.24). Catalysed by beta-carotene 3-hydroxylase: Msed_1074.
  Echinenone => 3'-Hydroxyechinenone. Echinenone + 2 Reduced ferredoxin + H+ + Oxygen <=> 3'-Hydroxyechinenone + 2 Oxidized ferredoxin + H2O (R07561, EC 1.14.15.24). Catalysed by beta-carotene 3-hydroxylase: Msed_1074.
  3'-Hydroxyechinenone => Adonixanthin. 3'-Hydroxyechinenone + 2 Reduced ferredoxin + H+ + Oxygen <=> Adonixanthin + 2 Oxidized ferredoxin + H2O (R07569, EC 1.14.15.24). Catalysed by beta-carotene 3-hydroxylase: Msed_1074.
  Echinenone => 3-Hydroxyechinenone. Echinenone + 2 Reduced ferredoxin + H+ + Oxygen <=> 3-Hydroxyechinenone + 2 Oxidized ferredoxin + H2O (R07562, EC 1.14.15.24). Catalysed by beta-carotene 3-hydroxylase: Msed_1074.
  3-Hydroxyechinenone => Adonixanthin. 3-Hydroxyechinenone + 2 Reduced ferredoxin + H+ + Oxygen <=> Adonixanthin + 2 Oxidized ferredoxin + H2O (R07570, EC 1.14.15.24). Catalysed by beta-carotene 3-hydroxylase: Msed_1074.

## Compounds on the reference map, across all species
Geranylgeranyl diphosphate; trans,trans-Farnesyl diphosphate; beta-Carotene; Prephytoene diphosphate; Presqualene diphosphate; all-trans-Phytoene; all-trans-Phytofluene; 15-cis-Phytoene; all-trans-zeta-Carotene; all-trans-Neurosporene; Lycopene; alpha-Carotene; beta-Zeacarotene; gamma-Carotene; Abscisate; Zeaxanthin; Antheraxanthin; Astaxanthin; Canthaxanthin; Capsanthin; Capsorubin; delta-Carotene; Zeinoxanthin; beta-Cryptoxanthin; Echinenone; Lutein; Neoxanthin; Neurosporaxanthin; Torulene; Violaxanthin; Strigol; Phaseic acid; 9'-cis-Neoxanthin; 9-cis-Violaxanthin; Xanthoxin; Xanthoxic acid; Abscisic aldehyde; Abscisic alcohol; 8'-Hydroxyabscisate; 9,9'-dicis-zeta-Carotene; 7,9,7',9'-tetracis-Lycopene; 1'-Hydroxy-gamma-carotene; 1'-Hydroxytorulene; 1'-Hydroxy-gamma-carotene glucoside; 1'-Hydroxy-gamma-carotene glucoside ester; 3,4-Dehydrolycopene; 3,4-Dehydrorhodopin; Anhydrorhodovibrin; Rhodovibrin; Hydroxyspirilloxanthin; Spirilloxanthin; 2-Ketospirilloxanthin; 2,2'-Diketospirilloxanthin; 3,4-Dihydroanhydrorhodovibrin; 3',4'-Dihydrorhodovibrin; 3,4,3',4'-Tetrahydrospirilloxanthin; Chloroxanthin; 3,4-Dihydrospheroidene; Demethylspheroidene; Spheroidene; Hydroxyspheroidene; Spheroidenone; Hydroxyspheroidenone; Chlorobactene; Hydroxychlorobactene; Hydroxychlorobactene glucoside; Hydroxychlorobactene glucoside ester; (2'S)-Deoxymyxol 2'-(2,4-di-O-methyl-alpha-L-fucoside); (3R,2'S)-Myxol 2'-(2,4-di-O-methyl-alpha-L-fucoside); (2'S)-Deoxymyxol 2'-alpha-L-fucoside; (3R,2'S)-Myxol 2'-alpha-L-fucoside; (3S,2'S)-4-Ketomyxol 2'-alpha-L-fucoside; Isorenieratene; 3'-Hydroxyechinenone; 3-Hydroxyechinenone; Phoenicoxanthin; Adonixanthin; Zeaxanthin diglucoside; Abscisic acid glucose ester; Dihydrophaseic acid; alpha-Cryptoxanthin; Thermocryptoxanthin; Thermozeaxanthin; Thermobiszeaxanthin; 4,4'-Diapophytoene; 4,4'-Diaponeurosporene; 4,4'-Diaponeurosporenic acid; Glucosyl-4,4'-diaponeurosporenoate; Staphyloxanthin; Rhodopinal; Rhodopinal glucoside; (2S,2'S)-Oscillol; (2S,2'S)-Oscillol 2,2'-di(alpha-L-fucoside); epsilon-Carotene; R.g.-Keto I; R.g.-Keto III; Thiothece-474; Okenone; Caloxanthin; Nostoxanthin; 7,8-Dihydro-beta-carotene; beta-Isorenieratene; Astaxanthin diester; Strigolactone ABC-rings; 5-Deoxystrigol; 7,9,9'-tricis-Neurosporene; 9,15,9'-tricis-zeta-Carotene; 15,9'-dicis-Phytofluene; 1-Hydroxy-1,2-dihydrolycopene; 4,4'-Diapolycopene; 4,4'-Diapolycopenedial; 4,4'-Diaponeurosporen-4-al; 4'-Apo-beta,psi-caroten-4'-al; 9-cis-beta-Carotene; 9-cis-10'-Apo-beta-carotenal; Carlactone; 4,4'-Diapolycopene-4,4'-dioate; Dihydroisopentenyldehydrorhodopin; Isopentenyldehydrorhodopin; Dihydrobisanhydrobacterioruberin; 1'-Hydroxy-1',2'-dihydro-beta,psi-caroten-4'-one; Bisanhydrobacterioruberin; Monoanhydrobacterioruberin; Bacterioruberin; Sorgomol; (11R)-Carlactonoic acid; (11R)-Methyl carlactonoate; (11R)-Hydroxymethyl carlactonoate

## Modules complete in this genome
  Lycopene biosynthesis, geranylgeranyl-PP => lycopene (M00097)

## Related pathways
  Terpenoid backbone biosynthesis
